Phosphatidylethanolamine biosynthesis in Vulpes vulpes

Class: Phospholipid metabolism. Proteins placed by automatic annotation (unreviewed entries).

Sub-pathway: phosphatidylethanolamine from CDP-diacylglycerol
Step 2 of 2: phosphatidylserine decarboxylase (EC 4.1.1.65). Genes: PISD (A0A3Q7R6L3)
  a 1,2-diacyl-sn-glycero-3-phospho-L-serine + H(+) = a 1,2-diacyl-sn-glycero-3-phosphoethanolamine + CO2 [RHEA:20828]
